Organism: Gloeobacter violaceus PCC 7421, genome GCF_000011385.1 (Cyanobacteriota); 2 of 2 orthologous groups of one pathway present.

- AdhE, Succinate-semialdehyde dehydrogenase (COG1012; EC 1.2.1.16): GLL_RS07835 (WP_164928797.1, 507 aa), GLL_RS14205 (WP_011142749.1, 996 aa), GLL_RS14460 (WP_011142799.1, 462 aa), GLL_RS19830 (WP_231848263.1, 499 aa)
  (1) succinate semialdehyde + NADP(+) + H2O = succinate + NADPH + 2 H(+). (2) succinate semialdehyde + NAD(+) + H2O = succinate + NADH + 2 H(+)
- PutA, Proline dehydrogenase (COG0506; EC 1.5.5.2): GLL_RS14205 (WP_011142749.1, 996 aa)
  L-proline + a quinone = (S)-1-pyrroline-5-carboxylate + a quinol + H(+)

Pathway or system: Proline degradation.
